Mureine biosynthesis in Gephyromycinifex aptenodytis NJES-13

Genome GCF_012277275.1 (Actinomycetota); 11 of 11 orthologous groups present.

- MurA, UDP-N-acetylglucosamine enolpyruvyl transferase (COG0766; EC 2.5.1.7): G9V96_RS01070 (WP_168581376.1, 509 aa)
- MurB, UDP-N-acetylmuramate dehydrogenase (COG0812; 1.3.1.98): G9V96_RS05420 (WP_168582128.1, 370 aa)
- MurC, UDP-N-acetylmuramate-alanine ligase (COG0773; EC 6.3.2.8): G9V96_RS14665 (WP_168583702.1, 477 aa)
- MurD, UDP-N-acetylmuramoylalanine-D-glutamate ligase (COG0771; EC 6.3.2.9): G9V96_RS14650 (WP_168583700.1, 504 aa)
- MurE, UDP-N-acetylmuramyl tripeptide synthase (COG0769; EC 6.3.2.13): G9V96_RS12530 (WP_168584024.1, 422 aa), G9V96_RS14635 (WP_168583697.1, 511 aa)
- MurF, UDP-N-acetylmuramyl pentapeptide synthase (COG0770; EC 6.3.2.10): G9V96_RS14640 (WP_168583698.1, 464 aa)
- Rfe, UDP-N-acetylmuramyl pentapeptide phosphotransferase/UDP-N-acetylglucosamine-1-phosphate transferase (COG0472; EC 2.7.8.13): G9V96_RS13255 (WP_168583451.1, 366 aa), G9V96_RS14645 (WP_168583699.1, 363 aa)
- MurG, UDP-N-acetylglucosamine:LPS N-acetylglucosamine transferase (COG0707; EC 2.4.1.227): G9V96_RS05930 (WP_168582211.1, 335 aa), G9V96_RS14660 (WP_168583701.1, 373 aa)
- MurI, Glutamate racemase (COG0796; EC 5.1.1.3): G9V96_RS03950 (WP_168581867.1, 269 aa)
- DdlA, D-alanine-D-alanine ligase (COG1181; EC 6.3.2.4): G9V96_RS13845 (WP_168583558.1, 373 aa)
- Alr, Alanine racemase (COG0787; EC 5.1.1.1): G9V96_RS02110 (WP_168581559.1, 375 aa)
